Glutathione metabolism in Hyalangium minutum

Class: Sulfur metabolism. Proteins placed by automatic annotation (unreviewed entries).

Member: gamma-glutamyltransferase (EC 2.3.2.2); glutathione gamma-glutamate hydrolase (EC 3.4.19.13). Genes: DB31_0425 (A0A085WWV1)
  an N-terminal (5-L-glutamyl)-[peptide] + an alpha-amino acid = 5-L-glutamyl amino acid + an N-terminal L-alpha-aminoacyl-[peptide] [RHEA:23904]
  glutathione + H2O = L-cysteinylglycine + L-glutamate [RHEA:28807]
  an S-substituted glutathione + H2O = an S-substituted L-cysteinylglycine + L-glutamate [RHEA:59468]
